AGORA2 Bacteroides coprosuis DSM 18011: Starch and sucrose metabolism
Organism: Bacteroides coprosuis DSM 18011
10 reactions and 8 genes.

1. Amylomaltase (maltotriose) (AMALT1), EC 2.4.1.25
   Maltose + maltotriose => D-glucose + Maltotetraose  (cytosol)
   Genes: BCOP_RS00015

2. beta-glucosidase (methyl-alpha-D-glucoside) (MADGBG), EC 3.2.1.21
   Water + alpha-Methyl-D-glucoside <=> D-glucose + methanol  (cytosol)
   Genes: BCOP_RS07795

3. beta-glucosidase (MBDGBG), EC 3.2.1.21
   Water + beta-Methylglucoside <=> D-glucose + methanol  (cytosol)
   Genes: BCOP_RS07795

4. Amylomaltase (maltotetraose) (AMALT2), EC 2.4.1.25
   Maltose + Maltotetraose => D-glucose + maltopentaose  (cytosol)
   Genes: BCOP_RS00015

5. Amylomaltase (maltopentaose) (AMALT3), EC 2.4.1.25
   Maltose + maltopentaose => D-glucose + Maltohexaose  (cytosol)
   Genes: BCOP_RS00015

6. Amylomaltase (maltohexaose) (AMALT4), EC 2.4.1.25
   Maltose + Maltohexaose => D-glucose + maltoheptaose  (cytosol)
   Genes: BCOP_RS00015

7. 1,4-beta-D-Glucan glucohydrolase (BGLA), EC 3.2.1.21
   cellobiose + Water => 2 D-glucose  (cytosol)
   Genes: BCOP_RS07795

8. glycogen phosphorylase (GLCP)
   Glycogen + hydrogenphosphate => D-Glucose 1-phosphate  (cytosol)
   Genes: BCOP_RS04615

9. Alpha-Glucosidase (MALT), EC 3.2.1.20
   Water + Maltose => 2 D-glucose  (cytosol)
   Genes: (BCOP_RS06585 or BCOP_RS10615) or (BCOP_RS07195 or BCOP_RS10980)

10. maltose O-acetyltransferase (MALTATr), EC 2.3.1.79
   Acetyl-CoA + Maltose <=> Acetyl-maltose + Coenzyme A  (cytosol)
   Genes: BCOP_RS00980